Glycerol degradation via glycerol kinase pathway in Heterorhabditis bacteriophora

Class: Polyol metabolism. Proteins placed by automatic annotation (unreviewed entries).

Other members. Genes: A0A1I7XUH2
